A KEGG organism pathway
Organism: Geoalkalibacter halelectricus (Prokaryotes > Bacteria > Thermodesulfobacteriota > Geoalkalibacter)
Genes are placed on KEGG's reference pathway by orthology. The organism may not use every step.

[Reaction sequence 1 (genes listed for only part of it)]
1. D-Glucose 1-phosphate => ADP-glucose. Reaction R00948. No gene is listed for this step.
2. ADP-glucose => Amylose. ADP-glucose + Amylose <=> ADP + Amylose (R02421, EC 2.4.1.21). Catalysed by starch synthase: L9S41_04445, glgA (L9S41_09300).
3. Amylose => Starch. Reaction R02110. No gene is listed for this step.
4. Starch => Maltodextrin. Starch + n H2O <=> (n+1) Maltodextrin (R11261, EC 3.2.1.68). Catalysed by isoamylase: glgX (L9S41_04125).
5. Maltodextrin <=> 1-alpha-D-[(1->4)-alpha-D-Glucosyl](n-1)-alpha-D-glucopyranoside (R01824, EC 5.4.99.15). Catalysed by (1->4)-alpha-D-glucan 1-alpha-D-glucosylmutase: treY (L9S41_16230).
6. 1-alpha-D-[(1->4)-alpha-D-Glucosyl](n-1)-alpha-D-glucopyranoside => alpha,alpha-Trehalose. 1-alpha-D-[(1->4)-alpha-D-Glucosyl](n-1)-alpha-D-glucopyranoside + H2O <=> alpha,alpha-Trehalose + Maltodextrin (R11256, EC 3.2.1.141). Catalysed by maltooligosyltrehalose trehalohydrolase: treZ (L9S41_16220).

[Further reactions]
Starch => D-Glucose 1-phosphate. Starch + Orthophosphate <=> Amylose + D-Glucose 1-phosphate (R02111, EC 2.4.1.1). Catalysed by glycogen phosphorylase: L9S41_00880, glgP (L9S41_03575); 4-alpha-glucanotransferase: malQ (L9S41_00135).
D-Glucose => D-Glucose 6-phosphate. ATP + D-Glucose <=> ADP + D-Glucose 6-phosphate (R00299, EC 2.7.1.2). Catalysed by glucokinase: L9S41_12960.
alpha,alpha-Trehalose => D-Glucose + beta-D-Glucose 1-phosphate. alpha,alpha-Trehalose + Orthophosphate <=> D-Glucose + beta-D-Glucose 1-phosphate (R02727, EC 2.4.1.64). Catalysed by alpha,alpha-trehalose phosphorylase: L9S41_15990.
D-Glucose 6-phosphate <=> D-Fructose 6-phosphate (R00771, EC 5.3.1.9). Catalysed by glucose-6-phosphate isomerase: pgi (L9S41_02085).
UDP-glucose + D-Glucose 6-phosphate => alpha,alpha'-Trehalose 6-phosphate. UDP-glucose + alpha-D-Glucose 6-phosphate <=> UDP + alpha,alpha'-Trehalose 6-phosphate (R02737, EC 2.4.1.15). Catalysed by trehalose 6-phosphate synthase: L9S41_15975.
alpha-Maltose 1-phosphate => Amylose. alpha-Maltose 1-phosphate + Amylose(n) <=> Orthophosphate + Amylose(n+2) (R09994, EC 2.4.99.16). Catalysed by starch synthase (maltosyl-transferring): L9S41_16210.
Starch <=> Dextrin + Maltose (R02112, EC 3.2.1.1). Catalysed by maltose alpha-D-glucosyltransferase / alpha-amylase: treS (L9S41_16215).
Maltose <=> alpha,alpha-Trehalose (R01557, EC 5.4.99.16). Catalysed by maltose alpha-D-glucosyltransferase / alpha-amylase: treS.
Maltose => D-Glucose + Amylose. Amylose + n D-Glucose <=> n Maltose (R05196, EC 2.4.1.25). Catalysed by 4-alpha-glucanotransferase: malQ.
Maltodextrin => Maltose. Maltodextrin + H2O <=> Maltose (R11262, EC 3.2.1.1). Catalysed by maltose alpha-D-glucosyltransferase / alpha-amylase: treS.

[Compounds on the reference map, across all species]
UDP-glucose; D-Glucose; D-Fructose 6-phosphate; Sucrose; D-Glucose 6-phosphate; D-Fructose; D-Glucose 1-phosphate; Cellobiose; Maltose; Isomaltose; Starch; Dextran; GDP-glucose; ADP-glucose; CDP-glucose; beta-D-Glucose 1-phosphate; alpha,alpha'-Trehalose 6-phosphate; Amylose; Dextrin; Cellulose; beta-D-Glucoside; 1,3-beta-D-Glucan; Cyclomaltodextrin; alpha,alpha-Trehalose; alpha-D-Glucose 1,6-bisphosphate; Levanbiose; Cellodextrin; Maltodextrin; Sucrose 6'-phosphate; Maltose 6'-phosphate; (2,1-beta-D-Fructosyl)n; 6-Phospho-beta-D-glucosyl-(1,4)-D-glucose; 3-Ketosucrose; Levan; 1-alpha-D-[(1->4)-alpha-D-Glucosyl](n-1)-alpha-D-glucopyranoside; Sucrose 6-phosphate; alpha-Maltose 1-phosphate

Name of this pathway: Starch and sucrose metabolism - Geoalkalibacter halelectricus
KEGG pathway ghc00500
Class: Metabolism > Carbohydrate metabolism

[Related pathways]
Glycolysis / Gluconeogenesis; Mycolic acid biosynthesis; Amino sugar and nucleotide sugar metabolism
